Organism: Lotus japonicus
Source: MapMan bin assignment (PLAZA 5.0)

Genes assigned to this bin (2):
- Lj1g0004893
- LjContig00272g0006957

MapMan bin: RNA biosynthesis > transcriptional regulation > transcriptional co-regulator (Pirin)
Identifier: 15.5.54
Parent bin: RNA biosynthesis > transcriptional regulation
